Siroheme biosynthesis in Jatrophihabitans endophyticus

Class: Porphyrin-containing compound metabolism. Proteins placed by automatic annotation (unreviewed entries).

Sub-pathway: sirohydrochlorin from precorrin-2
Step 1 of 1: precorrin-2 dehydrogenase (EC 1.3.1.76). Genes: SAMN05443575_2374 (A0A1M5L859)
  precorrin-2 + NAD(+) = sirohydrochlorin + NADH + 2 H(+) [RHEA:15613]
